One subsystem of ccrgem Chondrus 1.3, a genome-scale metabolic model of Chondrus crispus: 3 reactions and 4 genes.

reaction | equation | compartment | EC | gene rule | PMID
octaprenyldihydroxybenzoate methyltransferase | 3,4-dihydroxy-5-all-trans-octaprenylbenzoate + S-adenosyl-L-methionine => H+ + 3-methoxy-4-hydroxy-5-all-trans-octaprenylbenzoate + S-adenosyl-L-homocysteine | cytosol | - | CHC_T00007491001_1 | -
Hydroxybenzoate octaprenyltransferase | all-trans-octaprenyl diphosphate + 4-Hydroxybenzoate => diphosphate + 3-octaprenyl-4-hydroxybenzoate | cytosol | - | (CHC_T00002263001_1) or (CHC_T00003042001_1) | -
2-Octaprenyl-6-methoxy-benzoquinol methylase | 2-methoxy-6-all trans-octaprenyl-2-methoxy-1,4-benzoquinol + S-adenosyl-L-methionine => 6-methoxy-3-methyl-2-all-trans-octaprenyl-1,4-benzoquinol + S-adenosyl-L-homocysteine + H+ | cytosol | - | CHC_T00005416001_1 | -

Genes: CHC_T00007491001_1, CHC_T00002263001_1, CHC_T00003042001_1, CHC_T00005416001_1

Subsystem: ubiquinol-8 biosynthesis (eukaryotic)